Lysine metabolism in Aeromonas bestiarum
Subsystem of Aeromonas_bestiarum_S19_bc19_testmultiplegenomes (TheMEMOLab/SalmonMicrobialGenomeAtlas_SMGA), a genome-scale metabolic model of Aeromonas bestiarum. It holds 10 reactions and 8 genes.

- L-Aspartate 4-semialdehyde + Pyruvate → 2,3-Dihydrodipicolinate + 2 H2O + H+ in the cytosol. dihydrodipicolinate synthase, encoded by Aeromonas_bestiarum_S19_bc19__testmultiplegenomes.RAST.CDS.2262 or Aeromonas_bestiarum_S19_bc19__testmultiplegenomes.RAST.CDS.820.
- 2,3-Dihydrodipicolinate + H+ + NADPH → NADP+ + 2,3,4,5-Tetrahydrodipicolinate in the cytosol. dihydrodipicolinate reductase (NADPH) (EC 1.3.1.26), encoded by Aeromonas_bestiarum_S19_bc19__testmultiplegenomes.RAST.CDS.3524.
- NAD+ + 2,3,4,5-Tetrahydrodipicolinate ⇌ 2,3-Dihydrodipicolinate + H+ + NADH in the cytosol. 2,3,4,5-Tetrahydrodipicolinate:NAD+ oxidoreductase, encoded by Aeromonas_bestiarum_S19_bc19__testmultiplegenomes.RAST.CDS.3524.
- H2O + Succinyl-CoA + 2,3,4,5-Tetrahydrodipicolinate → CoA + N-Succinyl-2-L-amino-6-oxoheptanedioate in the cytosol. tetrahydrodipicolinate succinylase (EC 2.3.1.117), encoded by Aeromonas_bestiarum_S19_bc19__testmultiplegenomes.RAST.CDS.2939.
- 2-Oxoglutarate + N-Succinyl-LL-2,6-diaminoheptanedioate ⇌ L-glutamate + N-Succinyl-2-L-amino-6-oxoheptanedioate in the cytosol. succinyldiaminopimelate transaminase (EC 2.6.1.17), no gene assigned.
- L-2-Amino-6-oxopimelate → H2O + H+ + 2,3,4,5-Tetrahydrodipicolinate in the cytosol. L-2-Amino-6-oxopimelate conversion to 2,3,4,5-Tetrahydrodipicolinate (spontaneous), no gene assigned.
- H2O + N-Succinyl-LL-2,6-diaminoheptanedioate → LL-2,6-Diaminoheptanedioate + Succinate in the cytosol. succinyl-diaminopimelate desuccinylase (EC 3.5.1.18), encoded by Aeromonas_bestiarum_S19_bc19__testmultiplegenomes.RAST.CDS.313.
- LL-2,6-Diaminoheptanedioate ⇌ meso-2,6-Diaminoheptanedioate in the cytosol. diaminopimelate epimerase (EC 5.1.1.7), encoded by Aeromonas_bestiarum_S19_bc19__testmultiplegenomes.RAST.CDS.2136.
- meso-2,6-Diaminoheptanedioate + H+ → CO2 + L-lysine in the cytosol. diaminopimelate decarboxylase (EC 4.1.1.20), encoded by Aeromonas_bestiarum_S19_bc19__testmultiplegenomes.RAST.CDS.2135.
- H+ + L-lysine → 1,5-Diaminopentane + CO2 in the cytosol. lysine decarboxylase (EC 4.1.1.18), encoded by Aeromonas_bestiarum_S19_bc19__testmultiplegenomes.RAST.CDS.2963.